A KEGG organism pathway
Organism: Leishmania enriettii (Eukaryotes > Protists > Euglenozoa > Kinetoplasts)
Derived from the reference map by orthology, which does not show that the pathway is active here.

Reaction sequence 1:
Step 1: Palmitoyl-CoA => trans-Hexadec-2-enoyl-CoA. Palmitoyl-CoA + FAD <=> trans-Hexadec-2-enoyl-CoA + FADH2 (R01279, EC 1.3.8.7). Catalysed by acyl-CoA dehydrogenase: CUR178_07530 (94174681).
Step 2: trans-Hexadec-2-enoyl-CoA <=> (S)-3-Hydroxyhexadecanoyl-CoA. (S)-3-Hydroxyhexadecanoyl-CoA <=> trans-Hexadec-2-enoyl-CoA + H2O (R04738, EC 4.2.1.17). Catalysed by enoyl-CoA hydratase: CUR178_04289 (94171508).
Step 3: (S)-3-Hydroxyhexadecanoyl-CoA <=> 3-Oxopalmitoyl-CoA. (S)-3-Hydroxyhexadecanoyl-CoA + NAD+ <=> 3-Oxopalmitoyl-CoA + NADH + H+ (R04737, EC 1.1.1.35). Catalysed by 3-hydroxyacyl-CoA dehydrogenase: CUR178_00117 (94167420).
Step 4: 3-Oxopalmitoyl-CoA <=> Tetradecanoyl-CoA + Acetyl-CoA. Tetradecanoyl-CoA + Acetyl-CoA <=> CoA + 3-Oxopalmitoyl-CoA (R03991, EC 2.3.1.16). Catalysed by acetyl-CoA acyltransferase: CUR178_02725 (94169987), CUR178_05456 (94172655).
Step 5: Tetradecanoyl-CoA => trans-Tetradec-2-enoyl-CoA. Tetradecanoyl-CoA + FAD <=> trans-Tetradec-2-enoyl-CoA + FADH2 (R03990, EC 1.3.8.7). Catalysed by acyl-CoA dehydrogenase: CUR178_07530.
Step 6: trans-Tetradec-2-enoyl-CoA <=> (S)-3-Hydroxytetradecanoyl-CoA. (S)-3-Hydroxytetradecanoyl-CoA <=> trans-Tetradec-2-enoyl-CoA + H2O (R04740, EC 4.2.1.17). Catalysed by enoyl-CoA hydratase: CUR178_04289.
Step 7: (S)-3-Hydroxytetradecanoyl-CoA <=> 3-Oxotetradecanoyl-CoA. (S)-3-Hydroxytetradecanoyl-CoA + NAD+ <=> 3-Oxotetradecanoyl-CoA + NADH (R04739, EC 1.1.1.35). Catalysed by 3-hydroxyacyl-CoA dehydrogenase: CUR178_00117.
Step 8: 3-Oxotetradecanoyl-CoA <=> Lauroyl-CoA + Acetyl-CoA. Lauroyl-CoA + Acetyl-CoA <=> CoA + 3-Oxotetradecanoyl-CoA (R03858, EC 2.3.1.16). Catalysed by acetyl-CoA acyltransferase: CUR178_02725, CUR178_05456.
Step 9: Lauroyl-CoA => 2-trans-Dodecenoyl-CoA. Lauroyl-CoA + FAD <=> 2-trans-Dodecenoyl-CoA + FADH2 (R03857, EC 1.3.8.7). Catalysed by acyl-CoA dehydrogenase: CUR178_07530.
Step 10: 2-trans-Dodecenoyl-CoA <=> (S)-3-Hydroxydodecanoyl-CoA. (S)-3-Hydroxydodecanoyl-CoA <=> 2-trans-Dodecenoyl-CoA + H2O (R04170, EC 4.2.1.17). Catalysed by enoyl-CoA hydratase: CUR178_04289.
Step 11: (S)-3-Hydroxydodecanoyl-CoA <=> 3-Oxododecanoyl-CoA. (S)-3-Hydroxydodecanoyl-CoA + NAD+ <=> 3-Oxododecanoyl-CoA + NADH + H+ (R04741, EC 1.1.1.35). Catalysed by 3-hydroxyacyl-CoA dehydrogenase: CUR178_00117.
Step 12: 3-Oxododecanoyl-CoA <=> Decanoyl-CoA + Acetyl-CoA. Decanoyl-CoA + Acetyl-CoA <=> CoA + 3-Oxododecanoyl-CoA (R04742, EC 2.3.1.16). Catalysed by acetyl-CoA acyltransferase: CUR178_02725, CUR178_05456.
Step 13: Decanoyl-CoA => trans-Dec-2-enoyl-CoA. Decanoyl-CoA + FAD <=> trans-Dec-2-enoyl-CoA + FADH2 (R04754, EC 1.3.8.7). Catalysed by acyl-CoA dehydrogenase: CUR178_07530.
Step 14: trans-Dec-2-enoyl-CoA <=> (S)-Hydroxydecanoyl-CoA. (S)-Hydroxydecanoyl-CoA <=> trans-Dec-2-enoyl-CoA + H2O (R04744, EC 4.2.1.17). Catalysed by enoyl-CoA hydratase: CUR178_04289.
Step 15: (S)-Hydroxydecanoyl-CoA <=> 3-Oxodecanoyl-CoA. (S)-Hydroxydecanoyl-CoA + NAD+ <=> 3-Oxodecanoyl-CoA + NADH + H+ (R04743, EC 1.1.1.35). Catalysed by 3-hydroxyacyl-CoA dehydrogenase: CUR178_00117.
Step 16: 3-Oxodecanoyl-CoA <=> Octanoyl-CoA + Acetyl-CoA. Octanoyl-CoA + Acetyl-CoA <=> CoA + 3-Oxodecanoyl-CoA (R03778, EC 2.3.1.16). Catalysed by acetyl-CoA acyltransferase: CUR178_02725, CUR178_05456.
Step 17: Octanoyl-CoA => trans-Oct-2-enoyl-CoA. Octanoyl-CoA + FAD <=> trans-Oct-2-enoyl-CoA + FADH2 (R03777, EC 1.3.8.7). Catalysed by acyl-CoA dehydrogenase: CUR178_07530.
Step 18: trans-Oct-2-enoyl-CoA <=> (S)-3-Hydroxyoctanoyl-CoA. (S)-3-Hydroxyoctanoyl-CoA <=> trans-Oct-2-enoyl-CoA + H2O (R04746, EC 4.2.1.17). Catalysed by enoyl-CoA hydratase: CUR178_04289.
Step 19: (S)-3-Hydroxyoctanoyl-CoA <=> 3-Oxooctanoyl-CoA. (S)-3-Hydroxyoctanoyl-CoA + NAD+ <=> 3-Oxooctanoyl-CoA + NADH + H+ (R04745, EC 1.1.1.35). Catalysed by 3-hydroxyacyl-CoA dehydrogenase: CUR178_00117.
Step 20: 3-Oxooctanoyl-CoA <=> Hexanoyl-CoA + Acetyl-CoA. Hexanoyl-CoA + Acetyl-CoA <=> CoA + 3-Oxooctanoyl-CoA (R04747, EC 2.3.1.16). Catalysed by acetyl-CoA acyltransferase: CUR178_02725, CUR178_05456.
Step 21: Hexanoyl-CoA => trans-Hex-2-enoyl-CoA. Hexanoyl-CoA + FAD <=> trans-Hex-2-enoyl-CoA + FADH2 (R04751, EC 1.3.8.5, 1.3.8.7). Catalysed by acyl-CoA dehydrogenase: CUR178_07530; short-chain 2-methylacyl-CoA dehydrogenase: CUR178_01038 (94168324).
Step 22: trans-Hex-2-enoyl-CoA <=> (S)-Hydroxyhexanoyl-CoA. (S)-Hydroxyhexanoyl-CoA <=> trans-Hex-2-enoyl-CoA + H2O (R04749, EC 4.2.1.17). Catalysed by enoyl-CoA hydratase: CUR178_04289.
Step 23: (S)-Hydroxyhexanoyl-CoA <=> 3-Oxohexanoyl-CoA. (S)-Hydroxyhexanoyl-CoA + NAD+ <=> 3-Oxohexanoyl-CoA + NADH + H+ (R04748, EC 1.1.1.35). Catalysed by 3-hydroxyacyl-CoA dehydrogenase: CUR178_00117.
Step 24: 3-Oxohexanoyl-CoA <=> Butanoyl-CoA + Acetyl-CoA. Acetyl-CoA + Butanoyl-CoA <=> CoA + 3-Oxohexanoyl-CoA (R01177, EC 2.3.1.16). Catalysed by acetyl-CoA acyltransferase: CUR178_02725, CUR178_05456.
Step 25: Butanoyl-CoA => Crotonoyl-CoA. Butanoyl-CoA + FAD <=> FADH2 + Crotonoyl-CoA (R01175, EC 1.3.8.7). Catalysed by acyl-CoA dehydrogenase: CUR178_07530; short-chain 2-methylacyl-CoA dehydrogenase: CUR178_01038.
Step 26: Crotonoyl-CoA <=> (S)-3-Hydroxybutanoyl-CoA. (S)-3-Hydroxybutanoyl-CoA <=> Crotonoyl-CoA + H2O (R03026, EC 4.2.1.17). Catalysed by enoyl-CoA hydratase: CUR178_04289.
Step 27: (S)-3-Hydroxybutanoyl-CoA <=> Acetoacetyl-CoA. (S)-3-Hydroxybutanoyl-CoA + NAD+ <=> Acetoacetyl-CoA + NADH + H+ (R01975, EC 1.1.1.35). Catalysed by 3-hydroxyacyl-CoA dehydrogenase: CUR178_00117.
Step 28: Acetoacetyl-CoA <=> Acetyl-CoA. 2 Acetyl-CoA <=> CoA + Acetoacetyl-CoA (R00238, EC 2.3.1.16). Catalysed by acetyl-CoA acyltransferase: CUR178_02725, CUR178_05456.

Further reactions:
* Hexadecanoic acid <=> Palmitoyl-CoA. ATP + Hexadecanoic acid + CoA <=> AMP + Palmitoyl-CoA + Diphosphate (R01280, EC 6.2.1.3). Catalysed by long-chain-fatty-acid---CoA ligase: CUR178_07749 (94174896), CUR178_08360 (94175498), CUR178_08485 (94175622), CUR178_08487 (94175624), CUR178_08489 (94175626), CUR178_08490 (94175627).
* L-Palmitoylcarnitine => Palmitoyl-CoA. Palmitoyl-CoA + L-Carnitine <=> CoA + L-Palmitoylcarnitine (R01923, EC 2.3.1.21). Catalysed by carnitine O-palmitoyltransferase 1, liver isoform: CUR178_06516 (94173694); carnitine O-palmitoyltransferase 2: CUR178_03327 (94170572).
* cis,cis-3,6-Dodecadienoyl-CoA <=> trans,cis-Lauro-2,6-dienoyl-CoA (R04756, EC 5.3.3.8). Catalysed by Delta3-Delta2-enoyl-CoA isomerase: CUR178_02788 (94170046), CUR178_02797 (94170054).
* Aldehyde <=> Fatty acid. Aldehyde + NAD+ + H2O <=> Fatty acid + NADH + H+ (R00631, EC 1.2.1.3). Catalysed by aldehyde dehydrogenase (NAD+): CUR178_05217 (94172421).

The pathway described above: Fatty acid degradation - Leishmania enriettii
KEGG pathway lenr00071
Class: Metabolism > Lipid metabolism

Modules complete in this genome:
* beta-Oxidation, acyl-CoA synthesis (M00086)
* beta-Oxidation (M00087)
